L-isoleucine biosynthesis in Nitrosospira briensis

Class: Amino-acid biosynthesis. Proteins placed by automatic annotation (unreviewed entries).

Sub-pathway: 2-oxobutanoate from L-threonine
Step 1 of 1: threonine ammonia-lyase (EC 4.3.1.19). Genes: ilvA (SAMN05216386_1449, A0A1I5ALN0)
  L-threonine = 2-oxobutanoate + NH4(+) [RHEA:22108]

Sub-pathway: L-isoleucine from 2-oxobutanoate
Step 1 of 4: acetolactate synthase (EC 2.2.1.6). Genes: SAMN05216386_1411 (A0A1I5AIN6), SAMN05216386_1410 (A0A1I5AIT6)
  2 pyruvate + H(+) = (2S)-2-acetolactate + CO2 [RHEA:25249]
Step 2 of 4: ketol-acid reductoisomerase (NADP(+)) (EC 1.1.1.86); ketol-acid reductoisomerase [NAD(P)(+)] (EC 1.1.1.383). Genes: ilvC (SAMN05216386_1412, A0A1I5AJ11)
  (2R)-2,3-dihydroxy-3-methylbutanoate + NADP(+) = (2S)-2-acetolactate + NADPH + H(+) [RHEA:22068]
  (2R,3R)-2,3-dihydroxy-3-methylpentanoate + NADP(+) = (S)-2-ethyl-2-hydroxy-3-oxobutanoate + NADPH + H(+) [RHEA:13493]
Step 3 of 4: dihydroxy-acid dehydratase (EC 4.2.1.9). Genes: ilvD (SAMN05216386_1522, A0A1I5AT35)
  (2R)-2,3-dihydroxy-3-methylbutanoate = 3-methyl-2-oxobutanoate + H2O [RHEA:24809]
  (2R,3R)-2,3-dihydroxy-3-methylpentanoate = (S)-3-methyl-2-oxopentanoate + H2O [RHEA:27694]
Step 4 of 4: branched-chain-amino-acid transaminase (EC 2.6.1.42). Genes: ilvE (SAMN05216386_0231, A0A1I4XNS4)
  L-isoleucine + 2-oxoglutarate = (S)-3-methyl-2-oxopentanoate + L-glutamate [RHEA:24801]
  L-leucine + 2-oxoglutarate = 4-methyl-2-oxopentanoate + L-glutamate [RHEA:18321]
  L-valine + 2-oxoglutarate = 3-methyl-2-oxobutanoate + L-glutamate [RHEA:24813]
